Cell cycle organisation > cytokinesis > endoplasmic reticulum (ER) reorganisation
Acer truncatum, MapMan bin assignment (PLAZA 5.0)

Identifier: 13.4.5
Parent bin: Cell cycle organisation > cytokinesis
Child terms with annotated genes: Cell cycle organisation > cytokinesis > endoplasmic reticulum (ER) reorganisation > ER-associated protein (Reticulon) (12); Cell cycle organisation > cytokinesis > endoplasmic reticulum (ER) reorganisation > ER tubulae formation factor (RHD3/RL) (2); Cell cycle organisation > cytokinesis > endoplasmic reticulum (ER) reorganisation > regulatory E3 ubiquitin protein ligase (LUNAPARK) (3); Cell cycle organisation > cytokinesis > endoplasmic reticulum (ER) reorganisation > ER body formation factor (NAIP) (3)

Cell cycle organisation > cytokinesis > endoplasmic reticulum (ER) reorganisation > ER-associated protein (Reticulon) (12):
- Atru.chr1.327
- Atru.chr8.2136
- Atru.chr12.880
- Atru.BG.263.p
- Atru.chr11.2524
- Atru.chr3.436
- Atru.chr9.2091
- Atru.chr5.2588
- Atru.chr6.2015
- Atru.chr9.902
- Atru.chr5.591
- Atru.chr10.2367

Cell cycle organisation > cytokinesis > endoplasmic reticulum (ER) reorganisation > ER tubulae formation factor (RHD3/RL) (2):
- Atru.chr10.572
- Atru.chr1.3780

Cell cycle organisation > cytokinesis > endoplasmic reticulum (ER) reorganisation > regulatory E3 ubiquitin protein ligase (LUNAPARK) (3):
Atru.chr7.1018 Atru.chr7.2716 Atru.chr12.1549

Cell cycle organisation > cytokinesis > endoplasmic reticulum (ER) reorganisation > ER body formation factor (NAIP) (3):
Atru.chr1.176 Atru.chr1.188 Atru.chr4.2712
